# IGLV2-8
Organism: Homo sapiens
Evidence: text mining, prediction, high-throughput screens or automatic expansion of pathway diagrams; not curated as such by hand
Identifier: P01709
Protein name: Immunoglobulin lambda variable 2-8

Text-mined or predicted regulation:
- Transcription factors without a cited paper, each regulates transcription of IGLV2-8: EGR1 [PAZAR, DoRothEA confidence D]

Intercellular roles and location: cell surface, ecm, extracellular, plasma membrane, secreted